S-adenosyl-L-methionine biosynthesis in Sphingobium lactosutens DS20

Class: Amino-acid biosynthesis. Proteins placed by automatic annotation (unreviewed entries).

Sub-pathway: S-adenosyl-L-methionine from L-methionine
Step 1 of 1: methionine adenosyltransferase (EC 2.5.1.6). Genes: metK (RLDS_07100, T0HJP5)
  L-methionine + ATP + H2O = S-adenosyl-L-methionine + phosphate + diphosphate [RHEA:21080]
